Phagosome - Buteo buteo (common buzzard)
KEGG pathway bbut04145
Organism: Buteo buteo (common buzzard) (Eukaryotes > Animals > Birds > Accipitriformes)
Derived from the reference map by orthology, which does not show that the pathway is active here.
Only part of this genome's gene assignments is listed here.
Class: Cellular Processes > Transport and catabolism

Interactions and regulation (reference wiring, genes placed by orthology)
Key: -> activation, -| inhibition, => induced expression, =| repressed expression, --- binding, -+- dissociation, ..> indirect effect, -/- lost interaction, ... state change.
the complex of EEA1 + RAB5A/RAB5B/RAB5C --- PIK3C3
the complex of DYNC1H1 group (DYNC1H1, DYNC2H1, DYNC1I2, DYNC1I1) + RAB7A/RAB7B + RILP --- the complex of TUBA1B group (TUBA1B, 142029696 [TUBA], 142030463 [TUBA], 142031344 [TUBA], 142031345 [TUBA], 142032507 [TUBA], 142040974 [TUBA], 142040975 [TUBA], 142041960 [TUBA], 142041963 [TUBA], 142043647 [TUBA]) + TUBB1 group (TUBB1, TUBB6, TUBB3, TUBB4B, 142026320 [TUBB], 142042472 [TUBB], 142042473 [TUBB])
TUBA1B group --- TUBB1 group

Genes
PIK3C3 (142027328): phosphatidylinositol 3-kinase [K00914; EC 2.7.1.137]
PIKFYVE (142031214): 1-phosphatidylinositol-3-phosphate 5-kinase [K00921; EC 2.7.1.150]
PIK3CD (142030878): phosphatidylinositol 4,5-bisphosphate 3-kinase catalytic subunit delta isoform isoform X1 [K00922; EC 2.7.1.153]
PIK3CA (142032606): phosphatidylinositol 4,5-bisphosphate 3-kinase catalytic subunit alpha isoform [K00922; EC 2.7.1.153]
PIK3CB (142032803): phosphatidylinositol 4,5-bisphosphate 3-kinase catalytic subunit beta isoform [K00922; EC 2.7.1.153]
CTSB (142040750): cathepsin B [K01363; EC 3.4.22.1]
CTSL (142026729): procathepsin L [K01365; EC 3.4.22.15]
142035704: cathepsin L [K01365; EC 3.4.22.15]
142036949: cathepsin S [K01368; EC 3.4.22.27]
142036951: cathepsin S [K01368; EC 3.4.22.27]
CTSK (142036950): cathepsin K [K01371; EC 3.4.22.38]
CTSD (142040252): cathepsin D [K01379; EC 3.4.23.5]
DNM3 (142035849): LOW QUALITY PROTEIN: dynamin-3 [K01528; EC 3.6.5.5]
DNM1 (142044087): dynamin-1 isoform X1 [K01528; EC 3.6.5.5]
ATP6V1H (142029047): V-type H+-transporting ATPase subunit H [K02144]
ATP6V1A (142033897): V-type H+-transporting ATPase subunit A [K02145; EC 7.1.2.2]
142036296: V-type H+-transporting ATPase subunit A [K02145; EC 7.1.2.2]
ATP6V0D2 (142029506): V-type H+-transporting ATPase subunit d [K02146]
ATP6V0D1 (142036811): V-type H+-transporting ATPase subunit d [K02146]
ATP6V1B1 (142036480): V-type H+-transporting ATPase subunit B [K02147]
ATP6V1B2 (142038251): V-type H+-transporting ATPase subunit B [K02147]
ATP6V1C1 (142029233): V-type H+-transporting ATPase subunit C [K02148]
ATP6V1C2 (142040842): V-type H+-transporting ATPase subunit C [K02148]
ATP6V1D (142032166): V-type H+-transporting ATPase subunit D [K02149]
ATP6V1E1 (142041948): V-type H+-transporting ATPase subunit E [K02150]
ATP6V1F (142030511): V-type H+-transporting ATPase subunit F [K02151]
ATP6V1G3 (142036004): V-type H+-transporting ATPase subunit G [K02152]
ATP6V1G1 (142043989): V-type H+-transporting ATPase subunit G [K02152]
ATP6V0E2 (142030275): V-type H+-transporting ATPase subunit e [K02153]
ATP6V0E1 (142044253): V-type H+-transporting ATPase subunit e [K02153]
ATP6V0A1 (142034803): V-type H+-transporting ATPase subunit a [K02154]
ATP6V0A2 (142037236): V-type H+-transporting ATPase subunit a [K02154]
TCIRG1 (142040457): V-type H+-transporting ATPase subunit a [K02154]
ATP6V0A4 (142042246): V-type H+-transporting ATPase subunit a [K02154]
ATP6V0C (142025711): V-type H+-transporting ATPase 16kDa proteolipid subunit [K02155]
PIK3R1 (142026878): phosphatidylinositol 3-kinase regulatory subunit alpha isoform X1 [K02649]
PIK3R3 (142035176): phosphatidylinositol 3-kinase regulatory subunit gamma isoform X1 [K02649]
PIK3R2 (142035664): phosphatidylinositol 3-kinase regulatory subunit beta [K02649]
ATP6V0B (142036142): V-type H+-transporting ATPase 21kDa proteolipid subunit [K03661]
ATP6AP1 (142030558): V-type H+-transporting ATPase S1 subunit [K03662]
C3 (142030583): complement component 3 [K03990]
CR1 (142043998): complement component (3b/4b) receptor 1 [K04011]
CD14 (142044240): monocyte differentiation antigen CD14 [K04391]
RAC1 (142045342): Ras-related C3 botulinum toxin substrate 1 [K04392]
DCTN1 (142033554): dynactin 1 [K04648]
THBS4 (142026540): thrombospondin-4 [K04659]
COMP (142035639): cartilage oligomeric matrix protein [K04659]
THBS3 (142037072): thrombospondin-3 [K04659]
THBS2 (142038192): thrombospondin-2 isoform X1 [K04659]
CFTR (142045520): cystic fibrosis transmembrane conductance regulator [K05031; EC 5.6.1.6]
142029587: toll-like receptor 1 [K05398]
142026170: uncharacterized protein LOC142026170 [K05653; EC 7.4.2.14]
TAP2 (142026317): ATP-binding cassette, subfamily B (MDR/TAP), member 3 [K05654; EC 7.4.2.14]
ACTG1 (142038633): actin, cytoplasmic 2 isoform X1 [K05692]
142039227: actin beta/gamma 1 [K05692]
ACTB (142045109): actin, cytoplasmic 1 isoform X1 [K05692]
ITGB1 (142039562): integrin beta-1 isoform X1 [K05719]
SYK (142027004): spleen tyrosine kinase [K05855; EC 2.7.10.2]
CD36 (142029762): CD36 antigen [K06259]
ITGB2 (142031025): integrin beta 2 [K06464]
ITGA2 (142027115): integrin alpha-2 [K06481]
ITGA5 (142041018): integrin alpha-5 isoform X1 [K06484]
ITGAV (142031088): integrin alpha-V isoform X1 [K06487]
ITGB3 (142034640): integrin beta-3 isoform X1 [K06493]
CD63 (142041074): CD63 antigen [K06497]
LAMP2 (142043283): lysosome-associated membrane glycoprotein 2 isoform X1 [K06528]
LAMP1 (142044803): lysosome-associated membrane glycoprotein 1 [K06528]
142040344: macrophage mannose receptor 1-like isoform X1 [K06560]
142030577: C-type lectin domain family 4 member L/M [K06563]
ITGB5 (142031415): integrin beta-5 [K06588]
142026318: MHC class I antigen [K06751]
142026326: MHC class I antigen [K06751]
142026327: MHC class I antigen [K06751]
142026268: MHC class II antigen [K06752]
142026269: MHC class II antigen [K06752]
142026270: MHC class II antigen [K06752]
142026271: MHC class II antigen [K06752]
142026272: MHC class II antigen [K06752]
142026273: MHC class II antigen [K06752]
142027958: immunoglobulin heavy chain [K06856]
SEC61G (142043491): protein transport protein Sec61 subunit gamma [K07342]
142029696: tubulin alpha [K07374]
142030463: tubulin alpha [K07374]
142031344: tubulin alpha [K07374]
142031345: tubulin alpha [K07374]
142032507: tubulin alpha [K07374]
142040974: tubulin alpha [K07374]
142040975: tubulin alpha [K07374]
TUBA1B (142040976): tubulin alpha-1B chain [K07374]
142041960: tubulin alpha [K07374]
142041963: tubulin alpha [K07374]
142043647: tubulin alpha [K07374]
142026320: tubulin beta [K07375]
TUBB1 (142026796): tubulin beta [K07375]
TUBB6 (142028931): tubulin beta [K07375]
TUBB3 (142036194): tubulin beta [K07375]
142042472: tubulin beta [K07375]
142042473: tubulin beta [K07375]
TUBB4B (142043617): tubulin beta [K07375]
RAC2 (142041871): Ras-related C3 botulinum toxin substrate 2 [K07860]
RAB27A (142039102): Ras-related protein Rab-27A [K07885]
RAB27B (142026844): Ras-related protein Rab-27B [K07886]
RAB5A (142042324): ras-related protein Rab-5A [K07887]
RAB5B (142041073): ras-related protein Rab-5B isoform X1 [K07888]
RAB5C (142034799): ras-related protein Rab-5C [K07889]
RAB7A (142042964): ras-related protein Rab-7a isoform X1 [K07897; EC 3.6.5.2]
RAB7B (142043522): Ras-related protein Rab-7B [K07898]
CYBA (142036560): cytochrome b-245, alpha polypeptide [K08009]
NCF2 (142035938): neutrophil cytosolic factor 2 [K08010]
NCF4 (142041931): neutrophil cytosolic factor 4 [K08012]
CALR (142029869): calreticulin [K08057]
CALR3 (142035387): calreticulin [K08057]
PIK3R4 (142044658): phosphoinositide-3-kinase, regulatory subunit 4 [K08333; EC 2.7.11.1]
BECN1 (142034822): beclin [K08334]
ATG12 (142026949): ubiquitin-like protein ATG12 [K08336]
ATG7 (142042682): ubiquitin-like modifier-activating enzyme ATG7 [K08337]
ATG5 (142039775): autophagy-related protein 5 [K08339]
GABARAPL2 (142036501): GABA(A) receptor-associated protein [K08341]
GABARAP (142037732): GABA(A) receptor-associated protein [K08341]
GABARAPL1 (142042096): GABA(A) receptor-associated protein [K08341]
ATG4D (142029905): cysteine protease ATG4 [K08342; EC 3.4.22.-]
ATG4B (142032913): cysteine protease ATG4 [K08342; EC 3.4.22.-]
ATG4C (142035286): cysteine protease ATG4 [K08342; EC 3.4.22.-]
ATG4A (142043026): cysteine protease ATG4 [K08342; EC 3.4.22.-]
ATG3 (142033834): ubiquitin-like-conjugating enzyme ATG3 [K08343]
STX7 (142034438): syntaxin 7 [K08488]
STX18 (142028933): syntaxin 18 [K08492]
SNAP23 (142032232): synaptosomal-associated protein 23 [K08508]
VAMP7 (142043212): vesicle-associated membrane protein 7 [K08515]
SEC22B (142035835): vesicle transport protein SEC22 [K08517]
142042094: oxidised low-density lipoprotein receptor 1 [K08763]
SEC61B (142028883): protein transport protein Sec61 subunit beta [K09481]
142043583: ficolin [K10104]
142036957: toll-like receptor 2 [K10159]
TLR4 (142043716): toll-like receptor 4 [K10160]
142029556: toll-like receptor 6 [K10169]
DYNC1H1 (142031929): dynein cytoplasmic 1 heavy chain [K10413]
DYNC2H1 (142041331): dynein cytoplasmic 2 heavy chain [K10414]
DYNC1I2 (142031283): dynein cytoplasmic 1 intermediate chain [K10415]
DYNC1I1 (142041061): dynein cytoplasmic 1 intermediate chain [K10415]
DYNC2LI1 (142037972): dynein cytoplasmic 2 light intermediate chain [K10417]
DYNLRB2 (142036241): dynein light chain roadblock-type [K10419]
DYNLRB1 (142045317): dynein light chain roadblock-type [K10419]
DYNLT3 (142033560): dynein light chain Tctex-type 1/3 [K10420]
DYNLT1 (142034490): dynein light chain Tctex-type 1/3 [K10420]
142040877: dynactin 2 [K10424]
DCTN2 (142040973): dynactin 2 [K10424]
DCTN3 (142027029): dynactin 3 [K10425]
DCTN4 (142044380): dynactin 4 [K10426]
DCTN5 (142045323): dynactin 5 [K10427]
DCTN6 (142035862): dynactin 6 [K10428]
142030576: microtubule-associated protein 1 light chain [K10435]
MAP1LC3B (142036573): microtubule-associated protein 1 light chain [K10435]
MAP1LC3C (142037599): microtubule-associated protein 1 light chain [K10435]
MAP1LC3A (142045313): microtubule-associated protein 1 light chain [K10435]
SEC61A2 (142029727): protein transport protein Sec61 subunit alpha isoform X1 [K10956]
SEC61A1 (142042561): protein transport protein Sec61 subunit alpha isoform X1 [K10956]
ANPEP (142038857): aminopeptidase N [K11140; EC 3.4.11.2]
HGS (142038595): hepatocyte growth factor-regulated tyrosine kinase substrate isoform X1 [K12182]
EEA1 (142045019): early endosome antigen 1 isoform X1 [K12478]
NOS1 (142036462): nitric-oxide synthase, brain [K13240; EC 1.14.13.39]
STX4 (142026069): syntaxin 4 [K13502]
142032804: vesicle-associated membrane protein 2-like [K13504]
142037683: vesicle-associated membrane protein 2-like [K13504]
STX12 (142040209): syntaxin 12/13 [K13813]
RILP (142033060): Rab-interacting lysosomal protein [K13883]
MARCO (142031674): macrophage receptor with collagenous structure [K13884]
SCARB1 (142037241): scavenger receptor class B member 1 [K13885]
ACTR1A (142030310): centractin [K16575]
ACTR10 (142031826): actin-related protein 10 [K16576]
THBS1 (142032157): thrombospondin-1 [K16857]
ATG16L1 (142032846): autophagy-related protein 16-1 [K17890]
RUBCN (142032678): run domain Beclin-1 interacting and cysteine-rich containing protein [K19330]
RABGEF1 (142033045): Rab5 GDP/GTP exchange factor [K20131]
142026966: oxysterol-binding protein-related protein 1/2 [K20174]
OSBPL1A (142029001): oxysterol-binding protein-related protein 1/2 [K20174]
VPS11 (142034281): vacuolar protein sorting-associated protein 11 [K20179]
VPS16 (142035755): vacuolar protein sorting-associated protein 16 [K20180]
VPS18 (142032267): vacuolar protein sorting-associated protein 18 [K20181]
VPS33A (142037178): vacuolar protein sorting-associated protein 33A [K20182]
VPS39 (142032237): Vam6/Vps39-like protein vacuolar protein sorting-associated protein 39 [K20183]
VPS41 (142043247): vacuolar protein sorting-associated protein 41 [K20184]
MON1B (142025890): vacuolar fusion protein MON1 [K20195]
MON1A (142042679): vacuolar fusion protein MON1 [K20195]
UVRAG (142041427): UV radiation resistance-associated gene protein [K21249]
CYBB (142033558): NADPH oxidase 2 [K21421; EC 1.-.-.-]
HVCN1 (142037168): voltage-gated hydrogen channel 1 [K22644]
DNM2 (142029895): dynamin-2 isoform X1 [K23484; EC 3.6.5.5]
CCZ1 (142045392): vacuolar fusion protein CCZ1, animal type [K27045]
GAPVD1 (142043958): GTPase-activating protein and VPS9 domain-containing protein 1 [K27566]
